Clusters of the STRING functional association network
Organism: Chromobacterium violaceum ATCC 12472
Each line gives the genes, then the name.

rpsD, rpsK, rpsM, rpsE, rpsH, rpsN, rpsQ, rpsC, rplD, rpsJ, rpsL -> rRNA-binding
CV_RS00800, CV_RS00805, proC, CV_RS00815, CV_0923, dusA, rdgB, hemW, CV_RS04520, gloA2, pgeF, CV_RS22910, gcp, mesJ, CV_RS15860, CV_RS17015, tsaB, rimI, CV_RS17030, CV_RS17110, tadA, CV_RS17120, CV_RS17125, tsaE -> Mixed, incl. tRNA threonylcarbamoyladenosine modification, and Deaminase activity
gloA2, CV_RS22910, gcp, mesJ, CV_RS15860, CV_RS17015, tsaB, rimI, CV_RS17030, CV_RS17110, tadA, CV_RS17120, CV_RS17125, tsaE -> Mixed, incl. tRNA threonylcarbamoyladenosine modification, and PP-loop family
CV_RS22910, gcp, CV_RS15860, tsaB, tsaE -> tRNA threonylcarbamoyladenosine modification
gloA2, mesJ, CV_RS17110, tadA, CV_RS17120, CV_RS17125 -> Mixed, incl. PP-loop family, and Adenosine deaminase activity
CV_RS00800, CV_RS00805, proC, CV_RS00815, CV_0923, dusA, rdgB, hemW, CV_RS04520, pgeF -> Mixed, incl. Deaminase activity, and HemN, C-terminal
CV_0923, dusA, rdgB, hemW, CV_RS04520 -> Mixed, incl. RidA family, and HemN, C-terminal
CV_RS00800, CV_RS00805, proC, CV_RS00815, pgeF -> Mixed, incl. Adenosine deaminase activity, and Proline biosynthesis
aldB, aceE, aceF, lpdA1, maeB, mdh, sdhC, sdhD, sdhA, sdhB, gtlA, sucA, sucB, lpdA2, sucC, sucD, fumC, acnA1, adhE, pflB, pflA, CV_RS07010, mmsA2, CV_RS07395, pta, ackA, aceA, CV_RS08865, CV_RS09915, CV_RS09945, prpF, acnA2, prpC, prpB, mmsA1, acnB, yiaY, CV_RS13650, acsA, aceB, frdD, frdC, frdB, frdA, fumA, CV_RS18130, ptb, ackA-2, goaG, gabD, CV_RS19540, CV_RS20230 -> Citrate cycle (TCA cycle), and Propanoate metabolism
aceE, aceF, lpdA1, maeB, mdh, sdhC, sdhD, sdhA, sdhB, gtlA, sucA, sucB, lpdA2, sucC, sucD, fumC, acnA1, CV_RS07395, CV_RS08865, CV_RS09915, CV_RS09945, prpF, acnA2, prpC, prpB, acnB, CV_RS13650, frdD, frdC, frdB, frdA, fumA, CV_RS18130, goaG, gabD, CV_RS20230 -> Citrate cycle (TCA cycle), and Propionate metabolic process
aceE, aceF, lpdA1, maeB, mdh, sdhC, sdhD, sdhA, sdhB, sucA, sucB, lpdA2, sucC, sucD, fumC, CV_RS09945, CV_RS13650, frdD, frdC, frdB, frdA, fumA -> Citrate cycle (TCA cycle)
maeB, mdh, sdhC, sdhD, sdhA, sdhB, sucC, sucD, fumC, frdD, frdC, frdB, frdA, fumA -> Succinate dehydrogenase activity, and CoA-ligase
sdhC, sdhD, sdhA, sdhB, sucC, sucD -> Succinate dehydrogenase activity, and CoA-ligase
aceE, aceF, lpdA1, sucA, sucB, lpdA2, CV_RS09945 -> Pyridine nucleotide-disulphide oxidoreductase, class I, and e3 binding domain
gtlA, acnA1, CV_RS07395, CV_RS08865, CV_RS09915, prpF, acnA2, prpC, prpB, acnB, CV_RS18130 -> Propionate metabolic process, and Citrate synthase
CV_RS09915, prpF, acnA2, prpC, prpB -> Propionate catabolic process, and Citrate synthase
aldB, adhE, pflB, pflA, CV_RS07010, mmsA2, pta, ackA, aceA, mmsA1, yiaY, acsA, aceB, ptb, ackA-2, CV_RS19540 -> Mixed, incl. acetyl-CoA biosynthetic process, and Aldehyde dehydrogenase family
CV_RS07010, mmsA2, pta, ackA, aceA, mmsA1, acsA, aceB, ptb, ackA-2, CV_RS19540 -> acetyl-CoA biosynthetic process, and Methylmalonate-semialdehyde dehydrogenase
pta, ackA, acsA, ptb, ackA-2 -> acetyl-CoA biosynthetic process
aldB, adhE, pflB, pflA, yiaY -> Iron-type alcohol dehydrogenase-like, and Glycine radical
fadH, CV_RS01425, alkK, CV_RS06495, CV_RS08610, mvaB, CV_RS08620, CV_RS08625, CV_RS08630, CV_RS08635, CV_RS08640, CV_RS08645, CV_RS08650, CV_RS08690, CV_RS08745, CV_RS08840, mmsB, paaG, CV_RS10180, caiA, paaH, atoB, CV_RS12145, CV_RS13010, fadA, fadB, CV_RS13350, phaA, CV_RS15015, fdxA1, ubiB, CV_RS18895, CV_RS18900, CV_RS18905, CV_RS19380, CV_RS19390, FadH, aidB, catF -> Mixed, incl. Valine, leucine and isoleucine degradation, and Lipid oxidation
alkK, CV_RS06495, CV_RS08610, mvaB, CV_RS08620, CV_RS08625, CV_RS08630, CV_RS08635, CV_RS08640, CV_RS08645, CV_RS08650, CV_RS08745, mmsB, paaG, CV_RS10180, caiA, paaH, atoB, CV_RS12145, fadA, fadB, CV_RS13350, phaA, CV_RS15015, CV_RS18895, CV_RS18900, CV_RS18905, CV_RS19380, CV_RS19390, aidB, catF -> Valine, leucine and isoleucine degradation, and acyl-CoA dehydrogenase activity
alkK, CV_RS08610, CV_RS08745, mmsB, paaG, CV_RS10180, caiA, paaH, atoB, CV_RS12145, fadA, fadB, CV_RS13350, phaA, CV_RS15015, CV_RS18895, CV_RS18900, CV_RS18905, CV_RS19380, CV_RS19390, aidB, catF -> Mixed, incl. Benzoate degradation, and acyl-CoA dehydrogenase activity
CV_RS08610, CV_RS08745, paaH, atoB, CV_RS12145, fadA, fadB, CV_RS13350, phaA, CV_RS15015, CV_RS18900, CV_RS18905, CV_RS19380, CV_RS19390, aidB, catF -> Benzoate degradation, and Electron transfer flavoprotein domain
CV_RS08610, paaH, atoB, CV_RS12145, fadA, fadB, CV_RS13350, phaA, CV_RS19390, catF -> Benzoate degradation
CV_RS12145, fadA, CV_RS13350, CV_RS19390, catF -> Geraniol degradation, and Acyl-CoA dehydrogenase, C-terminal domain
CV_RS08610, paaH, atoB, fadB, phaA -> 3-hydroxyacyl-CoA dehydrogenase, C-terminal, and Thiolase
CV_RS08745, CV_RS18900, CV_RS18905, CV_RS19380, aidB -> Electron transfer flavoprotein domain, and acyl-CoA dehydrogenase activity
CV_RS06495, mvaB, CV_RS08630, CV_RS08635, CV_RS08640, CV_RS08650 -> Valine, leucine and isoleucine degradation
fadH, CV_RS08690, CV_RS13010, ubiB, FadH -> 2Fe-2S ferredoxin, iron-sulphur binding site, and NADH:flavin oxidoreductase / NADH oxidase family
lldP, CV_RS14855, CV_RS14860, CV_RS14865, CV_RS14870 -> LUD domain, and Cysteine-rich domain
aes, coxB, coxA, ctaG, CV_RS22665, coxC, CV_RS02960, CV_RS02965, ctaA, ctaB, CV_RS02980, nuoA1, nuoA2, nuoB2, nuoC, nuoD, nuoE, nuoF, nuoG, nuoH, nuoI, nuoJ, nuoK, nuoL, nuoM, nuoN, CV_RS07545, dgk, CV_RS08440, CV_RS09925, iacP, nuoB1, CV_RS14980, CV_RS23835, CV_RS15870, CV_RS15875, CV_RS15880, vioB, acpP, cioB, cioA, CV_RS18105, CV_RS18120, cyoE, cyoD, cyoC, cyoB, cyoA, petC, petB, petA, CV_RS20100, fdx1, pqqL -> Oxidative phosphorylation, and Acyl carrier activity
aes, coxB, coxA, ctaG, CV_RS22665, coxC, CV_RS02960, CV_RS02965, ctaA, ctaB, CV_RS02980, nuoA1, nuoA2, nuoB2, nuoC, nuoD, nuoE, nuoF, nuoG, nuoH, nuoI, nuoJ, nuoK, nuoL, nuoM, nuoN, CV_RS07545, dgk, CV_RS08440, CV_RS09925, iacP, nuoB1, CV_RS14980, vioB, acpP, cyoE, cyoD, cyoC, cyoB, cyoA, petC, petB, petA, CV_RS20100, fdx1, pqqL -> Oxidative phosphorylation, and Acyl carrier activity
aes, coxB, coxA, coxC, nuoA1, nuoA2, nuoB2, nuoC, nuoD, nuoE, nuoF, nuoG, nuoH, nuoI, nuoJ, nuoK, nuoL, nuoM, nuoN, CV_RS07545, dgk, CV_RS08440, CV_RS09925, iacP, nuoB1, CV_RS14980, vioB, acpP, cyoE, cyoD, cyoC, cyoB, cyoA, petC, petB, petA, CV_RS20100, fdx1, pqqL -> Oxidoreduction-driven active transmembrane transporter activity, and Ubiquinone
coxB, coxA, coxC, nuoA1, nuoA2, nuoB2, nuoC, nuoD, nuoE, nuoF, nuoG, nuoH, nuoI, nuoJ, nuoK, nuoL, nuoM, nuoN, dgk, CV_RS09925, nuoB1, CV_RS14980, vioB, cyoE, cyoD, cyoC, cyoB, cyoA, petC, petB, petA, fdx1, pqqL -> Oxidoreduction-driven active transmembrane transporter activity, and Ubiquinone
coxB, coxA, coxC, nuoA1, nuoA2, nuoB2, nuoC, nuoD, nuoE, nuoF, nuoG, nuoH, nuoI, nuoJ, nuoK, nuoL, nuoM, nuoN, dgk, CV_RS09925, nuoB1, CV_RS14980, vioB, petC, petB, petA, fdx1, pqqL -> Ubiquinone, and Respiratory chain
nuoA1, nuoA2, nuoB2, nuoC, nuoD, nuoE, nuoF, nuoG, nuoH, nuoI, nuoJ, nuoK, nuoL, nuoM, nuoN, dgk, CV_RS09925, nuoB1, vioB, fdx1, pqqL -> Ubiquinone
nuoA1, nuoA2, nuoB2, nuoC, nuoD, nuoE, nuoF, nuoG, nuoH, nuoI, nuoJ, nuoK, nuoL, nuoM, nuoN, nuoB1 -> Quinone
nuoA2, nuoD, nuoE, nuoF, nuoG, nuoI, nuoJ, nuoK, nuoL, nuoN -> Quinone
rplO, rpmD, rplR, rplF, rplE, rplX, rplN, rpmC, rplV, rplW, rplC, rplJ -> Large ribosomal subunit, and rRNA-binding
